Organism: Rosa chinensis
Source: RchinensisCyc enzyme list, placed on PMN pathways by enzyme name (computationally predicted pathway/genome database)

Steps:
1. geranyl diphosphate + 3-methylbut-3-en-1-yl diphosphate => (2E,6E)-farnesyl diphosphate + diphosphate (EC 2.5.1.10)
   enzyme: farnesyl diphosphate synthase, encoded by RcHm_v2.0_Chr5g0000321, RcHm_v2.0_Chr5g0013331, RcHm_v2.0_Chr5g0075621
2. (2E,6E)-farnesyl diphosphate + 3-methylbut-3-en-1-yl diphosphate => 2-cis,6-trans,10-trans-geranylgeranyl diphosphate + diphosphate (EC 2.5.1)
   no enzyme is linked to this step in the database
3. a di-trans, poly-cis-polyisoprenyl diphosphate + 3-methylbut-3-en-1-yl diphosphate => diphosphate + a di-trans, poly-cis-polyisoprenyl diphosphate (EC 2.5.1)
   no enzyme is linked to this step in the database
   follows step 1
4. an all-trans-polyisoprenyl diphosphate + 3-methylbut-3-en-1-yl diphosphate => an all-trans-polyisoprenyl diphosphate + diphosphate (EC 2.5.1)
   no enzyme is linked to this step in the database
   follows step 1

Genes (3): RcHm_v2.0_Chr5g0000321, RcHm_v2.0_Chr5g0013331, RcHm_v2.0_Chr5g0075621

Pathway name: polyisoprenoid biosynthesis

Identifier: PWYQT-4449
Pathway class: Cofactor, Carrier, and Vitamin Biosynthesis
Linked pathways: geranyl diphosphate -> geranyl diphosphate biosynthesis; all-trans-nonaprenyl diphosphate -> plastoquinol-9 biosynthesis I

Summary (from the reference record of this pathway):
General Information: Polyisoprenoid alcohols, such as polyisoprenols, are ubiquitous (even though they can be minor components) in membranes of most living organisms from bacteria, plants and mammals. They are hydrophobic linear polymers, consisting of up to twenty isoprene residues or a hundred carbon atoms (or many more in plants especially), linked head-to-tail, with a hydroxy group at one end (α-residue) and a hydrogen atom at the other (ω-end). In, polyprenols the α-residue has a double bond, which distinguishes them from the a dolichols (or dihydropolyprenols) where the double bond in the α-residue is hydroxylated. Polyisoprenoid alcohols are further differentiated by the geometrical configuration of the double bonds into three subgroups: (i) ω-di-trans-poly-cis-α, ω-tri-trans-poly-cis-α (rubber) (both subgroups are represented by the a cis,trans-polyisoprenyl diphosphate branch of this pathway), and ω-all-trans-α (an all-trans-polyisoprenyl diphosphate branch). For many years, it was assumed that polyprenols were only present in bacteria and plants, especially photosynthetic tissues, whereas dolichols were found in mammals or yeasts, but it is now known that dolichols can also occur at low levels in bacteria and plants and polyprenols in animal cells. Within a given species, components of one chain-length may predominate, but other homologues are usually present. The chain length of the main polyisoprenoid alcohols varies from 11 isoprene units in eubacteria, to 16 or 17 in Drosophila, 15 and 16 in yeasts, 19 in hamsters and 20 in pigs and humans. In plants, the range is from 8 to 22 units, but some species of plant have an additional class of polyprenols with up to 5000 units (rubbers [PMID 10803889]). In tissues, polyisoprenoid alcohols can be present in the free form, esterified with acetate or fatty acids, phosphorylated or monoglycosylated phosphorylated (various forms), depending on species and tissue. In Arabidopsis and many other higher plants, one of the most common trans-polyisoprenol is all-trans-nonaprenyl diphosphate, which contains nine isoprene units and is essential in the biosynthesis of plant quinones, such as ubiquinone-9 (UQ-9) and plastoquinone-9 (PQ-9) [PMID 12437513]. Plastoquinone and ubiquinone are known to be major prenylquinones in plants. Plastoquinone is essential for photosynthetic electron transfer in the chloroplast and ubiquinone is essential for respiratory electron transfer in the mitochondrion. Both quinones have the isoprenylated tail in the quinone structure moiety and the length of the prenyl side chain differs between species. Most plants possess nine or 10 units of the isoprenoid side chain of plastoquinone and ubiquinone: Arabidopsis contains PQ-9 and UQ-9. Two polyprenyl diphosphate synthases catalyzing this reaction have been identified in Arabidopsis (SPS1 and SPS2). SPS1 was shown to catalyze the formation of a range of polyprenyl diphosphate products when incubated in the presence of isopentenyl diphosphate and (2E,6E)-farnesyl diphosphate or geranylgeranyl diphosphate [PMID 15653808].
